Target: Plvap
Organism: Rattus norvegicus (translated from human by orthology)
Evidence: text mining, prediction, high-throughput screens or automatic expansion of pathway diagrams; not curated as such by hand
Identifier: Q9WV78
Protein name: Plasmalemma vesicle-associated protein

Text-mined or predicted regulation:
Transcription factors without a cited paper, each regulates transcription of Plvap: Egr1, Esr1, Gata2, Hnf4a [PAZAR, DoRothEA confidence D]; Ep300 [ENCODE-distal]